# Valine, leucine and isoleucine biosynthesis - Anopheles darlingi (American malaria mosquito)
KEGG pathway adar00290
Organism: Anopheles darlingi (American malaria mosquito) (Eukaryotes > Animals > Insects > Diptera)
Projected from a reference pathway through KEGG orthologs, so not all of it need apply to this organism.
Only part of this genome's gene assignments is listed here.
Class: Metabolism > Amino acid metabolism

Reactions:
- 3-Methyl-2-oxobutanoic acid => L-Valine. L-Valine + 2-Oxoglutarate <=> 3-Methyl-2-oxobutanoic acid + L-Glutamate (R01214, EC 2.6.1.42). Catalysed by branched-chain amino acid aminotransferase: Bcat (125954423).
- (S)-3-Methyl-2-oxopentanoic acid => L-Isoleucine. L-Isoleucine + 2-Oxoglutarate <=> (S)-3-Methyl-2-oxopentanoic acid + L-Glutamate (R02199, EC 2.6.1.42). Catalysed by branched-chain amino acid aminotransferase: Bcat.
- L-Threonine => 2-Oxobutanoate. L-Threonine <=> 2-Oxobutanoate + Ammonia (R00996, EC 4.3.1.19). Catalysed by threonine dehydratase: 125959701.
- L-Leucine <=> 4-Methyl-2-oxopentanoate. L-Leucine + 2-Oxoglutarate <=> 4-Methyl-2-oxopentanoate + L-Glutamate (R01090, EC 2.6.1.42). Catalysed by branched-chain amino acid aminotransferase: Bcat.
